# Coenzyme metabolism > FMN/FAD biosynthesis > riboflavin synthase (RibC)

Organism: Aquilegia oxysepala
Source: MapMan bin assignment (PLAZA 5.0)

Genes assigned to this bin (2):
- Aqoxy1G02436
- Aqoxy1G02437

Identifier: 7.10.8
Parent bin: Coenzyme metabolism > FMN/FAD biosynthesis
